L-threonine biosynthesis in Nocardia cerradoensis

Class: Amino-acid biosynthesis. Proteins placed by automatic annotation (unreviewed entries).

Sub-pathway: L-threonine from L-aspartate
Step 1 of 5: aspartate kinase (EC 2.7.2.4). Genes: ask (B7C42_01799, A0A231HD12)
  L-aspartate + ATP = 4-phospho-L-aspartate + ADP [RHEA:23776]
Step 2 of 5: aspartate-semialdehyde dehydrogenase (EC 1.2.1.11). Genes: asd (B7C42_01800, A0A231HDC4)
  L-aspartate 4-semialdehyde + phosphate + NADP(+) = 4-phospho-L-aspartate + NADPH + H(+) [RHEA:24284]
Step 3 of 5: homoserine dehydrogenase (EC 1.1.1.3). Genes: hom (B7C42_07720, A0A231GUI3)
  L-homoserine + NAD(+) = L-aspartate 4-semialdehyde + NADH + H(+) [RHEA:15757]
  L-homoserine + NADP(+) = L-aspartate 4-semialdehyde + NADPH + H(+) [RHEA:15761]
Step 4 of 5: homoserine kinase (EC 2.7.1.39). Genes: thrB_2 (B7C42_07722, A0A231GUA4)
  L-homoserine + ATP = O-phospho-L-homoserine + ADP + H(+) [RHEA:13985]
Step 5 of 5: threonine synthase (EC 4.2.3.1). Genes: thrC_1 (B7C42_07721, A0A231GUB4)
  O-phospho-L-homoserine + H2O = L-threonine + phosphate [RHEA:10840]
